Glycine, serine, alanine, and threonine metabolism in Enterococcus gallinarum ERR2221218
Subsystem of AGORA2 Enterococcus gallinarum ERR2221218, a genome-scale metabolic model of Enterococcus gallinarum ERR2221218, version 2.01. It holds 14 reactions and 17 genes.

1. aspartate kinase, irreversible
   L-aspartate + ATP => 4-Phospho-L-aspartate + ADP  (cytosol)
   Genes: ERR2221218.contigs.RAST.CDS.469

2. aspartate-semialdehyde dehydrogenase, EC 1.2.1.11
   L-Aspartate 4-semialdehyde + Nicotinamide adenine dinucleotide phosphate + hydrogenphosphate <=> 4-Phospho-L-aspartate + proton + Nicotinamide adenine dinucleotide phosphate - reduced  (cytosol)
   Genes: ERR2221218.contigs.RAST.CDS.716

3. Choline sulfate sulfohydrolase, EC 3.1.6.6
   Choline sulfate + Water => Choline + proton + sulfate  (cytosol)
   Genes: ERR2221218.contigs.RAST.CDS.3313

4. glycine cleavage complex, EC 2.1.2.10
   S-Aminomethyldihydrolipoylprotein + 5,6,7,8-Tetrahydrofolate => Dihydrolipolprotein + 5,10-Methylenetetrahydrofolate + Ammonium  (cytosol)
   Genes: unknown gene and ERR2221218.contigs.RAST.CDS.2391

5. glycine-cleavage complex, EC 1.8.1.4
   Dihydrolipolprotein + Nicotinamide adenine dinucleotide => proton + Lipoylprotein + Nicotinamide adenine dinucleotide - reduced  (cytosol)
   Genes: (unknown gene and ERR2221218.contigs.RAST.CDS.2391) or unknown genes and ERR2221218.contigs.RAST.CDS.2391)

6. Glycine Hydroxymethyltransferase, Reversible, EC 2.1.2.1
   L-serine + 5,6,7,8-Tetrahydrofolate <=> Glycine + Water + 5,10-Methylenetetrahydrofolate  (cytosol)
   Genes: ERR2221218.contigs.RAST.CDS.2386

7. homoserine dehydrogenase (NADH), EC 1.1.1.3
   L-homoserine + Nicotinamide adenine dinucleotide <=> L-Aspartate 4-semialdehyde + proton + Nicotinamide adenine dinucleotide - reduced  (cytosol)
   Genes: ERR2221218.contigs.RAST.CDS.2989

8. homoserine dehydrogenase (NADPH), EC 1.1.1.3
   L-homoserine + Nicotinamide adenine dinucleotide phosphate <=> L-Aspartate 4-semialdehyde + proton + Nicotinamide adenine dinucleotide phosphate - reduced  (cytosol)
   Genes: ERR2221218.contigs.RAST.CDS.2989

9. homoserine kinase, EC 2.7.1.39
   ATP + L-homoserine => ADP + proton + O-phosphonato-L-homoserine(2-)  (cytosol)
   Genes: ERR2221218.contigs.RAST.CDS.2987

10. Threonine Synthase, EC 4.2.3.1
   Water + O-phosphonato-L-homoserine(2-) => hydrogenphosphate + L-threonine  (cytosol)
   Genes: ERR2221218.contigs.RAST.CDS.2988

11. L-threonine dehydrogenase, EC 1.1.1.103
   Nicotinamide adenine dinucleotide + L-threonine => L-2-amino-3-oxobutanoic acid + proton + Nicotinamide adenine dinucleotide - reduced  (cytosol)
   Genes: ERR2221218.contigs.RAST.CDS.1704

12. L-Threonine Deaminase, EC 4.3.1.19
   L-threonine => 2-Oxobutanoate + Ammonium  (cytosol)
   Genes: ERR2221218.contigs.RAST.CDS.2090 or ERR2221218.contigs.RAST.CDS.965

13. 3-Phospho-D-glycerateNAD+ 2-oxidoreductase, EC 1.1.1.95
   3-Phospho-D-glycerate + Nicotinamide adenine dinucleotide <=> 3-phosphonatooxypyruvate(3-) + proton + Nicotinamide adenine dinucleotide - reduced  (cytosol)
   Genes: ERR2221218.contigs.RAST.CDS.3262 or ERR2221218.contigs.RAST.CDS.3177 or ERR2221218.contigs.RAST.CDS.727 or ERR2221218.contigs.RAST.CDS.873 or ERR2221218.contigs.RAST.CDS.1189

14. Phosphoserine Transaminase, EC 2.6.1.52
   3-phosphonatooxypyruvate(3-) + L-glutamate => 2-Oxoglutarate + O-Phospho-L-serine  (cytosol)
   Genes: ERR2221218.contigs.RAST.CDS.728